One subsystem of Path2Models BMID000000141464, a genome-scale metabolic model of Arabidopsis lyrata subsp. lyrata: 4 reactions and 5 genes.
The model assigns no subsystems; reactions are grouped by the KEGG pathway of their KEGG reaction, so a group may be only a fragment of its pathway. Arrows are two-way because the pipeline did not curate directions.

- beta-D-galactosyl-(1->3)-beta-D-N-acetyl-galactosaminyl-(1->4)-[alpha-N-acetylneuraminyl-(2->3)]-beta-D-galactosyl-(1->4)-beta-D-glucosyl-(1<->1')-ceramide + H2O ⇌ D-galactopyranose + beta-D-GalNAc-(1->4)-[alpha-Neu5Ac-(2->3)]-beta-D-Gal-(1->4)-beta-D-Glc-(1<->1')-Cer in the intracellular. D-Galactosyl-N-acetyl-D-galactosaminyl-(N-acetylneuraminyl)-D- galactosyl-D-glucosylceramide galactohydrolase (EC 3.2.1.23), encoded by LOC9313958 [ARALYDRAFT_485655] or LOC9324964 [ARALYDRAFT_676841].
- H2O + beta-D-GalNAc-(1->4)-[alpha-Neu5Ac-(2->3)]-beta-D-Gal-(1->4)-beta-D-Glc-(1<->1')-Cer ⇌ N-acetyl-D-galactosamine + alpha-N-acetylneuraminyl-(2->3)-alpha-D-galactosyl-(1->4)-beta-D-glucosyl-(1<->1)-ceramide in the intracellular. N-Acetyl-D-galactosaminyl-(N-acetylneuraminyl)-D-galactosyl-D- glucosylceramide N-acetylhexosaminohydrolase (EC 3.2.1.52), encoded by LOC9328365 [ARALYDRAFT_470561] or LOC9324490 [ARALYDRAFT_475658] or LOC9314097 [ARALYDRAFT_485946].
- H(+) + UDP + beta-D-GalNAc-(1->4)-[alpha-Neu5Ac-(2->3)]-beta-D-Gal-(1->4)-beta-D-Glc-(1<->1')-Cer ⇌ UDP-N-acetyl-alpha-D-galactosamine + alpha-N-acetylneuraminyl-(2->3)-alpha-D-galactosyl-(1->4)-beta-D-glucosyl-(1<->1)-ceramide in the intracellular. (N-Acetylneuraminyl)-galactosylglucosylceramide N-acetylgalactosaminyltransferase (EC 2.4.1.165, 2.4.1.92), encoded by LOC9328365 [ARALYDRAFT_470561] or LOC9324490 [ARALYDRAFT_475658] or LOC9314097 [ARALYDRAFT_485946].
- H(+) + beta-D-galactosyl-(1->3)-beta-D-N-acetyl-galactosaminyl-(1->4)-[alpha-N-acetylneuraminyl-(2->3)]-beta-D-galactosyl-(1->4)-beta-D-glucosyl-(1<->1')-ceramide + UDP ⇌ UDP-alpha-D-galactose + beta-D-GalNAc-(1->4)-[alpha-Neu5Ac-(2->3)]-beta-D-Gal-(1->4)-beta-D-Glc-(1<->1')-Cer in the intracellular. UDPgalactose:N-acetyl-D-galactosaminyl-(N-acetylneuraminyl)-D-galactosyl-D-glucosyl-N-acylsphingosine beta-1,3-D-galactosyltransferase (EC 2.4.1.62), encoded by LOC9313958 [ARALYDRAFT_485655] or LOC9324964 [ARALYDRAFT_676841].

Genes: LOC9313958, LOC9324964, LOC9328365, LOC9324490, LOC9314097

Subsystem: Glycosphingolipid biosynthesis - ganglio series